A KEGG organism pathway
Organism: Thalassolituus hydrocarboniclasticus (Prokaryotes > Bacteria > other Gammaproteobacteria > Thalassolituus)
The steps and any description are KEGG's general ones. This genome's genes are matched to them by orthology.
Only part of this genome's gene assignments is listed here.

Genes:
* htpG (HUF19_10565): molecular chaperone HtpG [K04079]

The pathway described above: Protein processing in endoplasmic reticulum - Thalassolituus hydrocarboniclasticus
KEGG pathway twan04141
Class: Genetic Information Processing > Folding, sorting and degradation

The endoplasmic reticulum (ER) is a subcellular organelle where proteins are folded with the help of lumenal chaperones. Newly synthesized peptides enter the ER via the sec61 pore and are glycosylated. Correctly folded proteins are packaged into transport vesicles that shuttle them to the Golgi complex. Misfolded proteins are retained within the ER lumen in complex with molecular chaperones. Proteins that are terminally misfolded bind to BiP and are directed toward degradation through the proteasome in a process called ER-associated degradation (ERAD). Accumulation of misfolded proteins in the ER causes ER stress and activates a signaling pathway called the unfolded protein response (UPR). In certain severe situations, however, the protective mechanisms activated by the UPR are not sufficient to restore normal ER function and cells die by apoptosis.
